MapMan bin: RNA processing > RNA modification > tRNA maturation > tRNA methylation > tRNA adenine-methyltransferase (TRM13)
Species: Manihot esculenta
Database: MapMan bin assignment (MapMan store resource 540)
Identifier: 16.2.4.12.12
Parent bin: RNA processing > RNA modification > tRNA maturation > tRNA methylation

Genes assigned to this bin (1):
- LOC110614300 (tRNA:m(4)X modification enzyme TRM13 homolog)
